# Cell wall organisation > hemicellulose > xylan > biosynthesis > galacturonosyltransferase

Organism: Avicennia marina
Source: MapMan bin assignment (PLAZA 5.0)

Genes assigned to this bin (14):
- MSTRG.21660
- MSTRG.644
- MSTRG.23818
- MSTRG.1302
- MSTRG.815
- MSTRG.2931
- MSTRG.18126
- MSTRG.17393
- MSTRG.2372
- MSTRG.7854
- MSTRG.12574
- MSTRG.25140
- MSTRG.7686
- MSTRG.13388

Identifier: 21.2.2.1.1
Parent bin: Cell wall organisation > hemicellulose > xylan > biosynthesis
